phosphatidylcholine resynthesis via glycerophosphocholine

Organism: Yersinia pestis CO92
Source: YPES214092Cyc 21.5 (computationally predicted pathway/genome database)

Steps:
1. a 1,2-diacyl-sn-glycerol [out] + CDP-choline [out] => a phosphatidylcholine + CMP + H+ (EC 2.7.8.2; RXN-5781)
   no enzyme is linked to this step in the database
2. a phosphatidylcholine + 2 H2O => L-1-glycero-3-phosphocholine + 2 carboxylate + 2 H+ (EC 3.1.1.5; RXN-14899)
   enzyme: lysophospholipase L2, encoded by pldB (YPO3830)
3. L-1-glycero-3-phosphocholine + H2O => H+ + sn-glycerol 3-phosphate + choline (EC 3.1.4.2; 3.1.4.2-RXN)
   no enzyme is linked to this step in the database

Genes (1): pldB

Identifier: PWY-7367
Pathway class: Fatty Acid and Lipids Degradation
Evidence: computational
